ghsrb
Organism: Danio rerio

Ligands in cell-cell communication lists:
- ghrh: listed by CellChatDB; GHRH signalling; secreted signaling; PMID 19088192